Carbohydrate-active enzymes of one genome, by CAZy family (locus or protein name [GenBank protein]).
Glycoside Hydrolases (GH) in 29 proteins; GlycosylTransferases (GT) in 23 proteins; Carbohydrate Esterases (CE) in 1 proteins; Carbohydrate-Binding Modules (CBM) in 16 proteins

GH3 (1): KGF34_08770 [USP69256.1]
GH13 (5): KGF34_08990 [USP69297.1]; KGF34_08090 [USP69132.1]; KGF34_04615 [USP70616.1]; KGF34_10180 [USP69508.1]; KGF34_02375 [USP70196.1]
GH13+CBM26 (3): KGF34_08655 [USP69233.1]; KGF34_04850 [USP70663.1]; KGF34_08665 [USP69235.1]
GH13+CBM26+CBM26 (1): KGF34_09410 [USP69378.1]
GH23 (3): KGF34_07005 [USP68926.1]; KGF34_10645 [USP69593.1]; KGF34_02540 [USP70222.1]
GH25 (6): KGF34_11060 [USP69669.1]; KGF34_10125 [USP69497.1]; KGF34_03455 [USP70394.1]; KGF34_03970 [USP70491.1]; KGF34_07950 [USP69104.1]; KGF34_00815 [USP69924.1]
GH31 (1): KGF34_08930 [USP69285.1]
GH32 (1): KGF34_02205 [USP70168.1]
GH77 (1): KGF34_08430 (MalQ) [USP69189.1]
GT2 (7): KGF34_03710 [USP70441.1]; KGF34_00305 [USP69833.1]; KGF34_03725 [USP70444.1]; KGF34_08065 [USP69127.1]; KGF34_03755 [USP70449.1]; KGF34_04490 [USP70591.1]; KGF34_03720 [USP70443.1]
GT4 (5): KGF34_03730 [USP70445.1]; KGF34_07760 [USP69067.1]; KGF34_03760 [USP70450.1]; KGF34_07730 [USP69062.1]; KGF34_03765 [USP70451.1]
GT5 (1): KGF34_06175 (GlgA) [USP68772.1]
GT8 (1): KGF34_07725 [USP69061.1]
GT12 (1): KGF34_08075 [USP69129.1]
GT28 (2): KGF34_09900 [USP69455.1]; KGF34_11115 (MurG) [USP69678.1]
GT32 (1): KGF34_03740 [USP70447.1]
GT35 (1): KGF34_08435 [USP69190.1]
GT51 (1): KGF34_09345 [USP69365.1]
GT119 (2): KGF34_11110 [USP70919.1]; KGF34_09540 [USP70902.1]
GT122 (1): KGF34_03750 [USP70448.1]
CE4 (1): KGF34_09750 [USP69427.1]
CBM26+CBM74 (1): KGF34_07055 [USP68935.1]
CBM26+GH13 (2): KGF34_04715 [USP70636.1]; KGF34_10980 [USP69653.1]
CBM48+GH13 (4): KGF34_06160 (GlgB) [USP68769.1]; KGF34_06540 (GlgB) [USP68837.1]; KGF34_00575 (PulA) [USP69880.1]; KGF34_00580 (PulA) [USP69881.1]
CBM48+GH13+CBM26+CBM26 (1): KGF34_05770 (PulA) [USP68703.1]
CBM50+CBM50 (1): KGF34_00565 [USP69878.1]
CBM74 (1): KGF34_04350 (fragment) [USP70565.1]

The entry described above is Ruminococcus sp. FMBCY1.